Organism: Aegilops tauschii
Source: MapMan bin assignment (PLAZA 5.0)

Genes assigned to this bin (1):
- AET5Gv20232400

MapMan bin: Solute transport > channels > magnesium cation transporter (MMgT)
Identifier: 24.3.13
Parent bin: Solute transport > channels
